LGALS9
Organism: Canis lupus familiaris

Receptors in cell-cell communication lists:
BCR: listed by ConnectomeDB2025; inferred from the human pair; PMID 30120235
CD180: listed by ConnectomeDB2025; inferred from the human pair; PMID 34369876
CD40 (Tumor necrosis factor receptor superfamily member 5): listed by ConnectomeDB2025; inferred from the human pair; PMID 22685601
CD44 (CD44 antigen (Fragment)): listed by ConnectomeDB2025; inferred from the human pair; PMID 25065622
CLEC7A: listed by ConnectomeDB2025; inferred from the human pair; PMID 28394331
HAVCR2: listed by ConnectomeDB2025; inferred from the human pair; PMID 16286920
PTPRC: listed by ConnectomeDB2025; inferred from the human pair; PMID 30120235
TLR4: listed by ConnectomeDB2025; inferred from the human pair; PMID 34369876
VSIR: listed by ConnectomeDB2025; inferred from the human pair; PMID 33329552